Pathway: Citrate cycle (TCA cycle) - Megalodesulfovibrio gigas
KEGG pathway dgg00020
Organism: Megalodesulfovibrio gigas (Prokaryotes > Bacteria > Thermodesulfobacteriota > Megalodesulfovibrio)
Projected from a reference pathway through KEGG orthologs, so not all of it need apply to this organism.
Class: Metabolism > Carbohydrate metabolism

The citrate cycle (TCA cycle, Krebs cycle) is an important aerobic pathway for the final steps of the oxidation of carbohydrates and fatty acids. The cycle starts with acetyl-CoA, the activated form of acetate, derived from glycolysis and pyruvate oxidation for carbohydrates and from beta oxidation of fatty acids. The two-carbon acetyl group in acetyl-CoA is transferred to the four-carbon compound of oxaloacetate to form the six-carbon compound of citrate. In a series of reactions two carbons in citrate are oxidized to CO2 and the reaction pathway supplies NADH for use in the oxidative phosphorylation and other metabolic processes. The pathway also supplies important precursor metabolites including 2-oxoglutarate. At the end of the cycle the remaining four-carbon part is transformed back to oxaloacetate. According to the genome sequence data, many organisms seem to lack genes for the full cycle, but contain genes for specific segments.

Citrate cycle, first carbon oxidation, oxaloacetate => 2-oxoglutarate (module M00010, complete in this genome):
Step 1: Oxaloacetate + Acetyl-CoA <=> Citrate. Citrate + CoA <=> Acetyl-CoA + H2O + Oxaloacetate (R00351, EC 2.3.3.1, 2.3.3.3). Catalysed by citrate synthase: gltA (DGI_1379); citrate (Re)-synthase: DGI_0640.
Step 2: Citrate <=> Isocitrate. Citrate <=> cis-Aconitate + H2O (R01325, EC 4.2.1.3). Catalysed by aconitate hydratase A / 2-methylisocitrate dehydratase: aco (DGI_0463). Then: Isocitrate <=> cis-Aconitate + H2O (R01900, EC 4.2.1.3). Catalysed by aconitate hydratase A / 2-methylisocitrate dehydratase: aco. Alternatively: Citrate <=> Isocitrate (R01324, EC 4.2.1.3). Catalysed by aconitate hydratase A / 2-methylisocitrate dehydratase: aco.
Step 3: Isocitrate => 2-Oxoglutarate. Isocitrate + NADP+ <=> Oxalosuccinate + NADPH + H+ (R01899, EC 1.1.1.42). Catalysed by isocitrate dehydrogenase: icd (DGI_1851). Then: Oxalosuccinate <=> 2-Oxoglutarate + CO2 (R00268, EC 1.1.1.42). Catalysed by isocitrate dehydrogenase: icd. Alternatively: Isocitrate + NADP+ <=> 2-Oxoglutarate + CO2 + NADPH + H+ (R00267, EC 1.1.1.42). Catalysed by isocitrate dehydrogenase: icd.

Citrate cycle (TCA cycle, Krebs cycle) (module M00009, partly present):
Step 1: Acetyl-CoA + Oxaloacetate <=> Citrate. Reaction R00351 (gltA, DGI_0640), as in step 1 of module M00010.
Step 2: Citrate <=> Isocitrate. Reaction R01325 (aco), as in step 2 of module M00010. Then: Reaction R01900 (aco), as in step 2 of module M00010. Alternatively: Reaction R01324 (aco), as in step 2 of module M00010.
Step 3: Isocitrate => 2-Oxoglutarate. Reaction R01899 (icd), as in step 3 of module M00010. Then: Reaction R00268 (icd), as in step 3 of module M00010. Alternatively: Reaction R00267 (icd), as in step 3 of module M00010.
Step 4: 2-Oxoglutarate + Enzyme N6-(lipoyl)lysine => [Dihydrolipoyllysine-residue succinyltransferase] S-succinyldihydrolipoyllysine. Reaction R00621 then R03316 or R01700. No gene is listed for this step.
Step 5: [Dihydrolipoyllysine-residue succinyltransferase] S-succinyldihydrolipoyllysine <=> Succinyl-CoA + Enzyme N6-(dihydrolipoyl)lysine. Reaction R02570. No gene is listed for this step.
Step 6: Enzyme N6-(dihydrolipoyl)lysine <=> Enzyme N6-(lipoyl)lysine. Enzyme N6-(dihydrolipoyl)lysine + NAD+ <=> Enzyme N6-(lipoyl)lysine + NADH + H+ (R07618, EC 1.8.1.4). Catalysed by dihydrolipoyl dehydrogenase: DGI_1688.
Alternative to steps 4-5: 2-Oxoglutarate <=> Succinyl-CoA. 2 Reduced ferredoxin + Succinyl-CoA + CO2 + 2 H+ <=> 2 Oxidized ferredoxin + 2-Oxoglutarate + CoA (R01197, EC 1.2.7.11, 1.2.7.3). Catalysed by 2-oxoglutarate/2-oxoacid ferredoxin oxidoreductase subunit alpha: vorA (DGI_0870), porA (DGI_1713); 2-oxoglutarate/2-oxoacid ferredoxin oxidoreductase subunit beta: vorB (DGI_0871), porB (DGI_1712); 2-oxoglutarate ferredoxin oxidoreductase subunit delta: vorC (DGI_0869); 2-oxoglutarate ferredoxin oxidoreductase subunit gamma: vorG (DGI_0872).
Step 7: Succinyl-CoA <=> Succinate. Reaction R00405 or R00432 or R00727 or R10343. No gene is listed for this step.
Step 8: Succinate <=> Fumarate. Quinone + Succinate <=> Hydroquinone + Fumarate (R02164, EC 1.3.5.1). Catalysed by succinate dehydrogenase flavoprotein subunit: frdAII (DGI_0827), fdrA (DGI_1569); succinate dehydrogenase iron-sulfur subunit: frdBII (DGI_0828), fdrB (DGI_1570); succinate dehydrogenase subunit C: fdrCII (DGI_0826), fdrC (DGI_1568).
Step 9: Fumarate <=> (S)-Malate. (S)-Malate <=> Fumarate + H2O (R01082, EC 4.2.1.2). Catalysed by fumarate hydratase subunit alpha: fumA (DGI_1571); fumarate hydratase subunit beta: fumC (DGI_1573).
Step 10: (S)-Malate => Oxaloacetate. Reaction R00342 or R00361. No gene is listed for this step.

Further reactions:
Pyruvate <=> Acetyl-CoA. 2 Reduced ferredoxin + Acetyl-CoA + CO2 + 2 H+ <=> 2 Oxidized ferredoxin + Pyruvate + CoA (R01196, EC 1.2.7.1, 1.2.7.11). Catalysed by 2-oxoglutarate/2-oxoacid ferredoxin oxidoreductase subunit alpha: vorA, porA; 2-oxoglutarate/2-oxoacid ferredoxin oxidoreductase subunit beta: vorB, porB; pyruvate-ferredoxin/flavodoxin oxidoreductase: poR (DGI_0996).
Pyruvate => Oxaloacetate. ATP + Pyruvate + HCO3- <=> ADP + Orthophosphate + Oxaloacetate (R00344, EC 6.4.1.1). Catalysed by pyruvate carboxylase: pycB (DGI_3402).

Compounds on the reference map, across all species:
Pyruvate; Acetyl-CoA; 2-Oxoglutarate; Oxaloacetate; Succinate; Thiamin diphosphate; Phosphoenolpyruvate; Succinyl-CoA; Fumarate; (S)-Malate; Citrate; Isocitrate; cis-Aconitate; 2-(alpha-Hydroxyethyl)thiamine diphosphate; Oxalosuccinate; 3-Carboxy-1-hydroxypropyl-ThPP; Enzyme N6-(lipoyl)lysine; Enzyme N6-(dihydrolipoyl)lysine; [Dihydrolipoyllysine-residue succinyltransferase] S-succinyldihydrolipoyllysine; [Dihydrolipoyllysine-residue acetyltransferase] S-acetyldihydrolipoyllysine

Modules complete in this genome:
Citrate cycle, first carbon oxidation, oxaloacetate => 2-oxoglutarate (M00010)
Pyruvate oxidation, pyruvate => acetyl-CoA (M00307)

Related pathways:
Glycolysis / Gluconeogenesis; Ascorbate and aldarate metabolism; Fatty acid biosynthesis; Fatty acid degradation; Oxidative phosphorylation; Arginine biosynthesis; Alanine, aspartate and glutamate metabolism; Valine, leucine and isoleucine degradation; Tyrosine metabolism; D-Amino acid metabolism; Glyoxylate and dicarboxylate metabolism
